Organism: Arthrobacter psychrolactophilus. Proteins placed by automatic annotation (unreviewed entries).

Other members. Genes: CVS30_04680 (A0A2V5IRU1)

Pathway: L-arabinan degradation (glycan metabolism) in Arthrobacter psychrolactophilus.
